Path2Models BMID000000141261: genome-scale metabolic model of Drosophila grimshawi
Generated automatically from KEGG and MetaCyc with the SuBliMinaL Toolbox for the Path2Models project (PMID 24180668). The file also holds 1215 placeholder transport steps without genes, one for each metabolite, which are not listed.

The model has 1204 reactions, 2372 metabolites and 928 genes. Metabolites by compartment: intracellular 1170, extracellular 1169, biomass 33.
The model assigns no subsystems; reactions are grouped by the KEGG pathway of their KEGG reaction, so a group may be only a fragment of its pathway. Arrows are two-way because the pipeline did not curate directions.

Subsystems (reactions, genes):
- Purine metabolism: 92, 123
- Pyrimidine metabolism: 73, 86
- Fatty acid biosynthesis: 46, 21
- Arginine and proline metabolism: 44, 43
- Glycolysis / Gluconeogenesis: 39, 56
- Glycerophospholipid metabolism: 38, 52
- Amino sugar and nucleotide sugar metabolism: 37, 49
- Glycine, serine and threonine metabolism: 36, 30
- Valine, leucine and isoleucine degradation: 35, 32
- Pyruvate metabolism: 34, 61
- Fatty acid degradation: 33, 32
- Fatty acid elongation: 31, 27
- N-Glycan biosynthesis: 31, 36
- Alanine, aspartate and glutamate metabolism: 30, 29
- Cysteine and methionine metabolism: 27, 21
- Citrate cycle (TCA cycle): 26, 41
- Inositol phosphate metabolism: 26, 32
- One carbon pool by folate: 25, 14
- Sphingolipid metabolism: 25, 26
- Galactose metabolism: 24, 29
- Aminoacyl-tRNA biosynthesis: 24, 39
- Metabolism of xenobiotics by cytochrome P450: 24, 44
- Carbon fixation pathways in prokaryotes: 23, 60
- Tryptophan metabolism: 23, 19
- Folate biosynthesis: 23, 24
- Tyrosine metabolism: 22, 16
- Starch and sucrose metabolism: 21, 54
- Glutathione metabolism: 21, 50
- Ubiquinone and other terpenoid-quinone biosynthesis: 20, 11
- Methane metabolism: 19, 40
- Pentose phosphate pathway: 19, 23
- Glyoxylate and dicarboxylate metabolism: 19, 26
- Lysine degradation: 19, 36
- Porphyrin and chlorophyll metabolism: 19, 37
- Carbon fixation in photosynthetic organisms: 18, 28
- Fructose and mannose metabolism: 18, 23
- Propanoate metabolism: 17, 16
- Reactions with no subsystem: 17, 35
- Various types of N-glycan biosynthesis: 17, 23
- Biosynthesis of unsaturated fatty acids: 16, 23
- beta-Alanine metabolism: 16, 18
- Insect hormone biosynthesis: 16, 12
- Terpenoid backbone biosynthesis: 15, 18
- Pantothenate and CoA biosynthesis: 15, 12
- Butanoate metabolism: 14, 32
- Glycerolipid metabolism: 14, 31
- Pentose and glucuronate interconversions: 13, 35
- Glycosaminoglycan degradation: 13, 14
- Drug metabolism - other enzymes: 13, 38
- Ether lipid metabolism: 12, 22
- Vitamin B6 metabolism: 12, 5
- Nicotinate and nicotinamide metabolism: 11, 12
- Phenylalanine metabolism: 10, 13
- Glycosylphosphatidylinositol(GPI)-anchor biosynthesis: 10, 17
- Drug metabolism - cytochrome P450: 10, 44
- Selenocompound metabolism: 9, 10
- Glycosaminoglycan biosynthesis - heparan sulfate / heparin: 9, 7
- Phenylalanine, tyrosine and tryptophan biosynthesis: 8, 4
- Other types of O-glycan biosynthesis: 8, 9
- Primary bile acid biosynthesis: 8, 4
- Taurine and hypotaurine metabolism: 7, 13
- Valine, leucine and isoleucine biosynthesis: 7, 2
- Glycosaminoglycan biosynthesis - chondroitin sulfate / dermatan sulfate: 7, 7
- Retinol metabolism: 7, 25
- Steroid hormone biosynthesis: 7, 3
- Isoquinoline alkaloid biosynthesis: 6, 6
- Sulfur metabolism: 6, 4
- Caffeine metabolism: 6, 2
- Lysine biosynthesis: 6, 4
- Arachidonic acid metabolism: 6, 13
- Thiamine metabolism: 6, 3
- Ascorbate and aldarate metabolism: 5, 24
- Nitrogen metabolism: 5, 6
- Cyanoamino acid metabolism: 5, 7
- Histidine metabolism: 5, 8
- alpha-Linolenic acid metabolism: 5, 12
- Biotin metabolism: 5, 3
- Lipoic acid metabolism: 5, 3
- Chloroalkane and chloroalkene degradation: 5, 4
- Synthesis and degradation of ketone bodies: 4, 5
- D-Glutamine and D-glutamate metabolism: 4, 6
- Glycosphingolipid biosynthesis - globo series: 4, 7
- Glycosphingolipid biosynthesis - ganglio series: 4, 5
- Riboflavin metabolism: 4, 6
- Glucosinolate biosynthesis: 3, 1
- Styrene degradation: 3, 4
- D-Arginine and D-ornithine metabolism: 3, 1
- Glycosphingolipid biosynthesis - lacto and neolacto series: 3, 2
- Phenylpropanoid biosynthesis: 3, 4
- Benzoate degradation: 2, 4
- Steroid biosynthesis: 2, 2
- Betalain biosynthesis: 2, 2
- Tropane, piperidine and pyridine alkaloid biosynthesis: 2, 3
- Mucin type O-Glycan biosynthesis: 2, 18
- Streptomycin biosynthesis: 2, 7
- Phosphonate and phosphinate metabolism: 2, 3
- Aminobenzoate degradation: 1, 2
- Novobiocin biosynthesis: 1, 3
- Indole alkaloid biosynthesis: 1, 1
- Tetracycline biosynthesis: 1, 1
- Aflatoxin biosynthesis: 1, 1
- Linoleic acid metabolism: 1, 6
- Zeatin biosynthesis: 1, 1
- Caprolactam degradation: 1, 2

Biomass reaction BIOMASS_REACTION: glycine + L-tyrosine zwitterion + L-aspartate(1-) + L-lysinium(1+) + L-threonine zwitterion + L-isoleucine zwitterion + L-leucine zwitterion + L-valine zwitterion + L-argininium(1+) + L-asparagine zwitterion + glutamate(1-) + L-glutamine zwitterion + L-proline + L-histidine zwitterion + L-alanine zwitterion + L-serine + L-cysteine zwitterion + L-methionine zwitterion + L-phenylalanine + L-tryptophan zwitterion + AMP + GMP(3-) + CMP + UMP(2-) + dAMP + dGMP(2-) + dCMP(2-) + dTMP + glycogen + ATP => ADP + phosphate + biomass